DTTP biosynthesis in Rugamonas brunnea

Class: Pyrimidine metabolism. Proteins placed by automatic annotation (unreviewed entries).

Member: thymidylate synthase (EC 2.1.1.45). Genes: thyA (H3H37_15635, A0A7W2ETV9)
  dUMP + (6R)-5,10-methylene-5,6,7,8-tetrahydrofolate = 7,8-dihydrofolate + dTMP [RHEA:12104]
